Reactions with no subsystem in Rickettsia amblyommatis Ac37
Subsystem of EMBL GEMs Rickettsia amblyommatis Ac37, a genome-scale metabolic model of Rickettsia amblyommatis Ac37. It holds 8 reactions and 5 genes.

- 2 S-Adenosyl-L-methionine + Coproporphyrinogen III + 2 NADPH + 2 Ferredoxin (oxidized form 4:2) => 2 CO2 + 2 5'-Deoxyadenosine + 2 H+ + 2 L-Methionine + 2 NADP+ + Protoporphyrinogen IX + 2 Ferredoxin (reduced form 4:2) in the cytosol. Oxygen Independent coproporphyrinogen-III oxidase, encoded by WP_053350914.1.
- CoA + Pyruvate + Ferredoxin (oxidized form 4:2) <=> Acetyl-CoA + CO2 + H+ + Ferredoxin (reduced form 4:2) in the cytosol. Pyruvate synthase, no gene assigned.
- 0.000215957 10-Formyltetrahydrofolate + 0.497466 L-Alanine + 0.000215957 S-Adenosyl-L-methionine + 0.286451 L-Arginine + 0.233442 L-Asparagine + 0.233442 L-Aspartate + 52.4155 ATP + 0.00504062 Calcium + 0.00504062 Chloride + 0.000557809 CoA + 9.68419e-05 Co2+ + 0.129292 CTP + 0.000686609 Cu2+ + 0.0886878 L-Cysteine + 0.0253397 DATP + 0.0261638 DCTP + 0.0261638 DGTP + 0.0253397 DTTP + 0.000215957 FAD + 0.00650293 Fe2+ + 0.00756142 Fe3+ + 0.254849 L-Glutamine + 0.254849 L-Glutamate + 0.59329 Glycine + 0.208303 GTP + 47.0666 H2O + 0.0917461 L-Histidine + 0.281354 L-Isoleucine + 0.189029 Potassium + 0.436303 L-Leucine + 0.332324 L-Lysine + 0.148832 L-Methionine + 0.00840103 Magnesium + 0.000215957 5,10-Methylenetetrahydrofolate + 0.000669178 Mn2+ + 9.68419e-05 Menaquinol 8 + 0.00177318 NAD+ + 0.000432883 NADP+ + 0.179414 L-Phenylalanine + 0.214074 L-Proline + 0.000215957 Pyridoxal 5'-phosphate + 0.000215957 Riboflavin + 0.208977 L-Serine + 0.004201 Sulfate + 0.000215957 5,6,7,8-Tetrahydrofolate + 0.000215957 Thiamine diphosphate + 0.245675 L-Threonine + 0.0550478 L-Tryptophan + 0.133541 L-Tyrosine + 0.0968419 Undecaprenyl-diphospho-N-acetylmuramoyl-(N-acetylglucosamine)-L-ala-D-glu-meso-2,6-diaminopimeloyl-D-ala-D-ala + 0.139553 UTP + 0.409798 L-Valine + 0.000330231 Zinc => 52.2462 ADP + 52.2462 H+ + 52.242 Phosphate + 0.749462 Diphosphate in the cytosol. Biomass reaction, no gene assigned.
- Glutaredoxin (oxidized) + 2 Reduced glutathione => Glutaredoxin (reduced) + Oxidized glutathione in the cytosol. Glutaredoxin reductase (EC 1.8.4.2), encoded by WP_014391923.1 or WP_041860646.1.
- Acetoacetyl-CoA + H+ + NADH <=> NAD+ + S 3 Hydroxybutyryl CoA in the cytosol. 3 hydroxyacyl CoA dehydrogenase  acetoacetyl CoA, encoded by WP_014392382.1.
- S 3 Hydroxybutyryl CoA <=> Crotonoyl-CoA + H2O in the cytosol. 3 hydroxyacyl CoA dehydratase  3 hydroxybutanoyl CoA, no gene assigned.
- 3-Oxohexadecanoyl-CoA + CoA => Acetyl-CoA + Tetradecanoyl-CoA (n-C14:0CoA) in the cytosol. 3-ketoacyl-CoA thiolase (EC 2.3.1.9), no gene assigned.
- CTP + 3-Deoxy-D-manno-2-octulosonate => CMP-3-deoxy-D-manno-octulosonate + Diphosphate in the cytosol. KDOCT (EC 2.7.7.38), encoded by WP_014392152.1.

Genes: WP_053350914.1, WP_014391923.1, WP_041860646.1, WP_014392382.1, WP_014392152.1